LPS lipid A biosynthesis in Agreia pratensis

Class: Bacterial outer membrane biogenesis. Proteins placed by automatic annotation (unreviewed entries).

Member: UDP-N-acetylglucosamine diphosphorylase (EC 2.7.7.23); glucosamine-1-phosphate N-acetyltransferase (EC 2.3.1.157). Genes: glmU (SAMN06296010_2553, A0A1X7KI17)
  N-acetyl-alpha-D-glucosamine 1-phosphate + UTP + H(+) = UDP-N-acetyl-alpha-D-glucosamine + diphosphate [RHEA:13509]
  alpha-D-glucosamine 1-phosphate + acetyl-CoA = N-acetyl-alpha-D-glucosamine 1-phosphate + CoA + H(+) [RHEA:13725]
